AGORA2 Bacteroides thetaiotaomicron 7330: Vitamin B6 metabolism
Organism: Bacteroides thetaiotaomicron 7330
13 reactions and 8 genes.

reaction | equation | compartment | EC | gene rule | PMID
Erythrose 4-phosphate dehydrogenase | D-Erythrose 4-phosphate + Water + Nicotinamide adenine dinucleotide ⇌ 4-Phospho-D-erythronate + 2 proton + Nicotinamide adenine dinucleotide - reduced | cytosol | 1.2.1.72 | Bacteroides_thetaiotaomicron_7330__.RAST.CDS.3956 | -
Erythronate 4-phosphate (4per) dehydrogenase | 4-Phospho-D-erythronate + Nicotinamide adenine dinucleotide ⇌ proton + Nicotinamide adenine dinucleotide - reduced + 2-Oxo-3-hydroxy-4-phosphobutanoate | cytosol | 1.1.1.290 | Bacteroides_thetaiotaomicron_7330__.RAST.CDS.5086 | -
O-Phospho-4-hydroxy-L-threonine:2-oxoglutarate aminotransferase | L-glutamate + 2-Oxo-3-hydroxy-4-phosphobutanoate ⇌ 2-Oxoglutarate + O-Phospho-4-hydroxy-L-threonine | cytosol | 2.6.1.52 | Bacteroides_thetaiotaomicron_7330__.RAST.CDS.2806 | -
4-Hydroxy-L-threonine synthase | Water + O-Phospho-4-hydroxy-L-threonine → 4-Hydroxy-L-threonine + hydrogenphosphate | cytosol | 4.2.3.1 | Bacteroides_thetaiotaomicron_7330__.RAST.CDS.695 | -
NAD-dependent threonine 4-phosphate dehydrogenase | Nicotinamide adenine dinucleotide + O-Phospho-4-hydroxy-L-threonine ⇌ 2-Amino-3-oxo-4-phosphonooxybutyrate + proton + Nicotinamide adenine dinucleotide - reduced | cytosol | 1.1.1.262 | Bacteroides_thetaiotaomicron_7330__.RAST.CDS.3842 | -
pyridoxine 5-phosphate synthase | 3-Amino-2-oxopropyl phosphate + 1-deoxy-D-xylulose 5-phosphate → 2 Water + proton + Pyridoxine 5-phosphate + hydrogenphosphate | cytosol | 2.6.99.2 | Bacteroides_thetaiotaomicron_7330__.RAST.CDS.517 | -
Pyridoxine 5-Phosphate Oxidase | O2 + Pyridoxine 5-phosphate → Hydrogen peroxide + Pyridoxal 5-phosphate | cytosol | 1.4.3.5 | Bacteroides_thetaiotaomicron_7330__.RAST.CDS.1525 | -
pyridoxine 5-phosphate oxidase (anaerboic | Nicotinamide adenine dinucleotide + Pyridoxine 5-phosphate → proton + Nicotinamide adenine dinucleotide - reduced + Pyridoxal 5-phosphate | cytosol | 1.4.3.5 | - | -
Pyridoxine biosynthesis glutamine amidotransferase | Glyceraldehyde 3-phosphate + L-glutamine + D-ribulose 5-phosphate(2-) → L-glutamate + 3 Water + proton + hydrogenphosphate + Pyridoxal 5-phosphate | cytosol | 2.4.2.- | - | -
Pyridoxamine Kinase | ATP + Pyridoxamine → ADP + proton + Pyridoxamine 5-phosphate | cytosol | 2.7.1.35 | Bacteroides_thetaiotaomicron_7330__.RAST.CDS.3741 | -
Pyridoxamine 5-Phosphate Oxidase | Water + O2 + Pyridoxamine 5-phosphate → Hydrogen peroxide + Ammonium + Pyridoxal 5-phosphate | cytosol | 1.4.3.5 | Bacteroides_thetaiotaomicron_7330__.RAST.CDS.1525 | -
Pyridoxal Kinase | ATP + Pyridoxal → ADP + proton + Pyridoxal 5-phosphate | cytosol | 2.7.1.35 | Bacteroides_thetaiotaomicron_7330__.RAST.CDS.3741 | -
Pyridoxine Kinase | ATP + Pyridoxine → ADP + proton + Pyridoxine 5-phosphate | cytosol | 2.7.1.35 | Bacteroides_thetaiotaomicron_7330__.RAST.CDS.3741 | -